Glycerophospholipid metabolism in Saccharomyces cerevisiae S288C (part 7 of 10)
Subsystem of ecYeastGEM_batch (ecModels, model), a genome-scale metabolic model of Saccharomyces cerevisiae S288C. It holds 1019 reactions and 41 genes.

682. MLCL (2-16:1, 3-16:0, 4-18:1):PC (1-18:0, 2-16:1) acyltransferase, mitochondrial membrane (reversible) (No1)
   cardiolipin (1-16:1, 2-16:1, 3-16:0, 4-18:1) [mitochondrial membrane] + 1-acylglycerophosphocholine (18:0) [mitochondrial membrane] + 8.2305e-06 prot_Q06510 [cytoplasm] => monolysocardiolipin (2-16:1, 3-16:0, 4-18:1) [mitochondrial membrane] + phosphatidylcholine (1-18:0, 2-16:1) [mitochondrial membrane]
   Genes: TAZ1 [YPR140W]

683. MLCL (2-16:1, 3-16:0, 4-18:1):PC (1-18:1, 2-16:1) acyltransferase, mitochondrial membrane (No1)
   monolysocardiolipin (2-16:1, 3-16:0, 4-18:1) [mitochondrial membrane] + phosphatidylcholine (1-18:1, 2-16:1) [mitochondrial membrane] + 8.2305e-06 prot_Q06510 [cytoplasm] => cardiolipin (1-16:1, 2-16:1, 3-16:0, 4-18:1) [mitochondrial membrane] + 1-acylglycerophosphocholine (18:1) [mitochondrial membrane]
   Genes: TAZ1 [YPR140W]

684. MLCL (2-16:1, 3-16:0, 4-18:1):PC (1-18:1, 2-16:1) acyltransferase, mitochondrial membrane (reversible) (No1)
   cardiolipin (1-16:1, 2-16:1, 3-16:0, 4-18:1) [mitochondrial membrane] + 1-acylglycerophosphocholine (18:1) [mitochondrial membrane] + 8.2305e-06 prot_Q06510 [cytoplasm] => monolysocardiolipin (2-16:1, 3-16:0, 4-18:1) [mitochondrial membrane] + phosphatidylcholine (1-18:1, 2-16:1) [mitochondrial membrane]
   Genes: TAZ1 [YPR140W]

685. MLCL (2-16:1, 3-16:0, 4-18:1):PC (1-16:0, 2-18:1) acyltransferase, mitochondrial membrane (No1)
   monolysocardiolipin (2-16:1, 3-16:0, 4-18:1) [mitochondrial membrane] + phosphatidylcholine (1-16:0, 2-18:1) [mitochondrial membrane] + 8.2305e-06 prot_Q06510 [cytoplasm] => cardiolipin (1-18:1, 2-16:1, 3-16:0, 4-18:1) [mitochondrial membrane] + 1-acylglycerophosphocholine (16:0) [mitochondrial membrane]
   Genes: TAZ1 [YPR140W]

686. MLCL (2-16:1, 3-16:0, 4-18:1):PC (1-16:1, 2-18:1) acyltransferase, mitochondrial membrane (reversible) (No1)
   cardiolipin (1-18:1, 2-16:1, 3-16:0, 4-18:1) [mitochondrial membrane] + 1-acylglycerophosphocholine (16:1) [mitochondrial membrane] + 8.2305e-06 prot_Q06510 [cytoplasm] => monolysocardiolipin (2-16:1, 3-16:0, 4-18:1) [mitochondrial membrane] + phosphatidylcholine (1-16:1, 2-18:1) [mitochondrial membrane]
   Genes: TAZ1 [YPR140W]

687. MLCL (2-16:1, 3-16:0, 4-18:1):PC (1-16:1, 2-18:1) acyltransferase, mitochondrial membrane (No1)
   monolysocardiolipin (2-16:1, 3-16:0, 4-18:1) [mitochondrial membrane] + phosphatidylcholine (1-16:1, 2-18:1) [mitochondrial membrane] + 8.2305e-06 prot_Q06510 [cytoplasm] => cardiolipin (1-18:1, 2-16:1, 3-16:0, 4-18:1) [mitochondrial membrane] + 1-acylglycerophosphocholine (16:1) [mitochondrial membrane]
   Genes: TAZ1 [YPR140W]

688. MLCL (2-16:1, 3-16:0, 4-18:1):PC (1-18:0, 2-18:1) acyltransferase, mitochondrial membrane (reversible) (No1)
   cardiolipin (1-18:1, 2-16:1, 3-16:0, 4-18:1) [mitochondrial membrane] + 1-acylglycerophosphocholine (18:0) [mitochondrial membrane] + 8.2305e-06 prot_Q06510 [cytoplasm] => monolysocardiolipin (2-16:1, 3-16:0, 4-18:1) [mitochondrial membrane] + phosphatidylcholine (1-18:0, 2-18:1) [mitochondrial membrane]
   Genes: TAZ1 [YPR140W]

689. MLCL (2-18:1, 3-16:0, 4-16:1):PC (1-18:0, 2-18:1) acyltransferase, mitochondrial membrane (No1)
   monolysocardiolipin (2-18:1, 3-16:0, 4-16:1) [mitochondrial membrane] + phosphatidylcholine (1-18:0, 2-18:1) [mitochondrial membrane] + 8.2305e-06 prot_Q06510 [cytoplasm] => 1-acylglycerophosphocholine (18:0) [mitochondrial membrane] + cardiolipin (1-18:1, 2-18:1, 3-16:0, 4-16:1) [mitochondrial membrane]
   Genes: TAZ1 [YPR140W]

690. MLCL (2-18:1, 3-16:0, 4-16:1):PC (1-18:0, 2-16:1) acyltransferase, mitochondrial membrane (reversible) (No1)
   cardiolipin (1-16:1, 2-18:1, 3-16:0, 4-16:1) [mitochondrial membrane] + 1-acylglycerophosphocholine (18:0) [mitochondrial membrane] + 8.2305e-06 prot_Q06510 [cytoplasm] => monolysocardiolipin (2-18:1, 3-16:0, 4-16:1) [mitochondrial membrane] + phosphatidylcholine (1-18:0, 2-16:1) [mitochondrial membrane]
   Genes: TAZ1 [YPR140W]

691. MLCL (2-18:1, 3-16:0, 4-16:1):PC (1-16:0, 2-16:1) acyltransferase, mitochondrial membrane (No1)
   monolysocardiolipin (2-18:1, 3-16:0, 4-16:1) [mitochondrial membrane] + phosphatidylcholine (1-16:0, 2-16:1) [mitochondrial membrane] + 8.2305e-06 prot_Q06510 [cytoplasm] => cardiolipin (1-16:1, 2-18:1, 3-16:0, 4-16:1) [mitochondrial membrane] + 1-acylglycerophosphocholine (16:0) [mitochondrial membrane]
   Genes: TAZ1 [YPR140W]

692. CL (1-16:1, 2-18:1, 3-16:0, 4-16:1) phospholipase (3-position), mitochondrial membrane (No1)
   H2O [mitochondrial membrane] + cardiolipin (1-16:1, 2-18:1, 3-16:0, 4-16:1) [mitochondrial membrane] + 1.7253e-06 prot_P53264 [cytoplasm] => H+ [mitochondrial membrane] + palmitate [mitochondrial membrane] + monolysocardiolipin (1-16:1, 2-18:1, 4-16:1) [mitochondrial membrane]
   Genes: CLD1 [YGR110W]

693. MLCL (1-16:1, 2-18:1, 4-16:1):PC (1-16:0, 2-16:1) acyltransferase, mitochondrial membrane (No1)
   monolysocardiolipin (1-16:1, 2-18:1, 4-16:1) [mitochondrial membrane] + phosphatidylcholine (1-16:0, 2-16:1) [mitochondrial membrane] + 8.2305e-06 prot_Q06510 [cytoplasm] => cardiolipin (1-16:1, 2-18:1, 3-16:1, 4-16:1) [mitochondrial membrane] + 1-acylglycerophosphocholine (16:0) [mitochondrial membrane]
   Genes: TAZ1 [YPR140W]

694. MLCL (2-18:1, 3-16:1, 4-16:1):PC (1-16:0, 2-16:1) acyltransferase, mitochondrial membrane (reversible) (No1)
   cardiolipin (1-16:1, 2-18:1, 3-16:1, 4-16:1) [mitochondrial membrane] + 1-acylglycerophosphocholine (16:0) [mitochondrial membrane] + 8.2305e-06 prot_Q06510 [cytoplasm] => monolysocardiolipin (2-18:1, 3-16:1, 4-16:1) [mitochondrial membrane] + phosphatidylcholine (1-16:0, 2-16:1) [mitochondrial membrane]
   Genes: TAZ1 [YPR140W]

695. MLCL (2-18:1, 3-16:1, 4-16:1):PC (1-16:0, 2-16:1) acyltransferase, mitochondrial membrane (No1)
   monolysocardiolipin (2-18:1, 3-16:1, 4-16:1) [mitochondrial membrane] + phosphatidylcholine (1-16:0, 2-16:1) [mitochondrial membrane] + 8.2305e-06 prot_Q06510 [cytoplasm] => cardiolipin (1-16:1, 2-18:1, 3-16:1, 4-16:1) [mitochondrial membrane] + 1-acylglycerophosphocholine (16:0) [mitochondrial membrane]
   Genes: TAZ1 [YPR140W]

696. MLCL (2-18:1, 3-16:1, 4-16:1):PC (1-16:1, 2-16:1) acyltransferase, mitochondrial membrane (reversible) (No1)
   cardiolipin (1-16:1, 2-18:1, 3-16:1, 4-16:1) [mitochondrial membrane] + 1-acylglycerophosphocholine (16:1) [mitochondrial membrane] + 8.2305e-06 prot_Q06510 [cytoplasm] => monolysocardiolipin (2-18:1, 3-16:1, 4-16:1) [mitochondrial membrane] + phosphatidylcholine (1-16:1, 2-16:1) [mitochondrial membrane]
   Genes: TAZ1 [YPR140W]

697. MLCL (2-18:1, 3-16:1, 4-16:1):PC (1-16:1, 2-16:1) acyltransferase, mitochondrial membrane (No1)
   monolysocardiolipin (2-18:1, 3-16:1, 4-16:1) [mitochondrial membrane] + phosphatidylcholine (1-16:1, 2-16:1) [mitochondrial membrane] + 8.2305e-06 prot_Q06510 [cytoplasm] => cardiolipin (1-16:1, 2-18:1, 3-16:1, 4-16:1) [mitochondrial membrane] + 1-acylglycerophosphocholine (16:1) [mitochondrial membrane]
   Genes: TAZ1 [YPR140W]

698. MLCL (2-18:1, 3-16:1, 4-16:1):PC (1-18:0, 2-16:1) acyltransferase, mitochondrial membrane (reversible) (No1)
   cardiolipin (1-16:1, 2-18:1, 3-16:1, 4-16:1) [mitochondrial membrane] + 1-acylglycerophosphocholine (18:0) [mitochondrial membrane] + 8.2305e-06 prot_Q06510 [cytoplasm] => monolysocardiolipin (2-18:1, 3-16:1, 4-16:1) [mitochondrial membrane] + phosphatidylcholine (1-18:0, 2-16:1) [mitochondrial membrane]
   Genes: TAZ1 [YPR140W]

699. MLCL (2-18:1, 3-16:1, 4-16:1):PC (1-18:0, 2-16:1) acyltransferase, mitochondrial membrane (No1)
   monolysocardiolipin (2-18:1, 3-16:1, 4-16:1) [mitochondrial membrane] + phosphatidylcholine (1-18:0, 2-16:1) [mitochondrial membrane] + 8.2305e-06 prot_Q06510 [cytoplasm] => cardiolipin (1-16:1, 2-18:1, 3-16:1, 4-16:1) [mitochondrial membrane] + 1-acylglycerophosphocholine (18:0) [mitochondrial membrane]
   Genes: TAZ1 [YPR140W]

700. MLCL (2-18:1, 3-16:1, 4-16:1):PC (1-18:1, 2-16:1) acyltransferase, mitochondrial membrane (reversible) (No1)
   cardiolipin (1-16:1, 2-18:1, 3-16:1, 4-16:1) [mitochondrial membrane] + 1-acylglycerophosphocholine (18:1) [mitochondrial membrane] + 8.2305e-06 prot_Q06510 [cytoplasm] => monolysocardiolipin (2-18:1, 3-16:1, 4-16:1) [mitochondrial membrane] + phosphatidylcholine (1-18:1, 2-16:1) [mitochondrial membrane]
   Genes: TAZ1 [YPR140W]

701. MLCL (2-18:1, 3-16:1, 4-16:1):PC (1-18:1, 2-16:1) acyltransferase, mitochondrial membrane (No1)
   monolysocardiolipin (2-18:1, 3-16:1, 4-16:1) [mitochondrial membrane] + phosphatidylcholine (1-18:1, 2-16:1) [mitochondrial membrane] + 8.2305e-06 prot_Q06510 [cytoplasm] => cardiolipin (1-16:1, 2-18:1, 3-16:1, 4-16:1) [mitochondrial membrane] + 1-acylglycerophosphocholine (18:1) [mitochondrial membrane]
   Genes: TAZ1 [YPR140W]

702. MLCL (1-16:1, 2-18:1, 4-16:1):PC (1-16:0, 2-16:1) acyltransferase, mitochondrial membrane (reversible) (No1)
   cardiolipin (1-16:1, 2-18:1, 3-16:1, 4-16:1) [mitochondrial membrane] + 1-acylglycerophosphocholine (16:0) [mitochondrial membrane] + 8.2305e-06 prot_Q06510 [cytoplasm] => monolysocardiolipin (1-16:1, 2-18:1, 4-16:1) [mitochondrial membrane] + phosphatidylcholine (1-16:0, 2-16:1) [mitochondrial membrane]
   Genes: TAZ1 [YPR140W]

703. MLCL (1-16:1, 2-18:1, 4-16:1):PC (1-16:1, 2-16:1) acyltransferase, mitochondrial membrane (No1)
   monolysocardiolipin (1-16:1, 2-18:1, 4-16:1) [mitochondrial membrane] + phosphatidylcholine (1-16:1, 2-16:1) [mitochondrial membrane] + 8.2305e-06 prot_Q06510 [cytoplasm] => cardiolipin (1-16:1, 2-18:1, 3-16:1, 4-16:1) [mitochondrial membrane] + 1-acylglycerophosphocholine (16:1) [mitochondrial membrane]
   Genes: TAZ1 [YPR140W]

704. MLCL (1-16:1, 2-18:1, 4-16:1):PC (1-16:1, 2-16:1) acyltransferase, mitochondrial membrane (reversible) (No1)
   cardiolipin (1-16:1, 2-18:1, 3-16:1, 4-16:1) [mitochondrial membrane] + 1-acylglycerophosphocholine (16:1) [mitochondrial membrane] + 8.2305e-06 prot_Q06510 [cytoplasm] => monolysocardiolipin (1-16:1, 2-18:1, 4-16:1) [mitochondrial membrane] + phosphatidylcholine (1-16:1, 2-16:1) [mitochondrial membrane]
   Genes: TAZ1 [YPR140W]

705. MLCL (1-16:1, 2-18:1, 4-16:1):PC (1-18:0, 2-16:1) acyltransferase, mitochondrial membrane (No1)
   monolysocardiolipin (1-16:1, 2-18:1, 4-16:1) [mitochondrial membrane] + phosphatidylcholine (1-18:0, 2-16:1) [mitochondrial membrane] + 8.2305e-06 prot_Q06510 [cytoplasm] => cardiolipin (1-16:1, 2-18:1, 3-16:1, 4-16:1) [mitochondrial membrane] + 1-acylglycerophosphocholine (18:0) [mitochondrial membrane]
   Genes: TAZ1 [YPR140W]

706. MLCL (1-16:1, 2-18:1, 4-16:1):PC (1-18:0, 2-16:1) acyltransferase, mitochondrial membrane (reversible) (No1)
   cardiolipin (1-16:1, 2-18:1, 3-16:1, 4-16:1) [mitochondrial membrane] + 1-acylglycerophosphocholine (18:0) [mitochondrial membrane] + 8.2305e-06 prot_Q06510 [cytoplasm] => monolysocardiolipin (1-16:1, 2-18:1, 4-16:1) [mitochondrial membrane] + phosphatidylcholine (1-18:0, 2-16:1) [mitochondrial membrane]
   Genes: TAZ1 [YPR140W]

707. MLCL (1-16:1, 2-18:1, 4-16:1):PC (1-18:1, 2-16:1) acyltransferase, mitochondrial membrane (No1)
   monolysocardiolipin (1-16:1, 2-18:1, 4-16:1) [mitochondrial membrane] + phosphatidylcholine (1-18:1, 2-16:1) [mitochondrial membrane] + 8.2305e-06 prot_Q06510 [cytoplasm] => cardiolipin (1-16:1, 2-18:1, 3-16:1, 4-16:1) [mitochondrial membrane] + 1-acylglycerophosphocholine (18:1) [mitochondrial membrane]
   Genes: TAZ1 [YPR140W]

708. MLCL (1-16:1, 2-18:1, 4-16:1):PC (1-18:1, 2-16:1) acyltransferase, mitochondrial membrane (reversible) (No1)
   cardiolipin (1-16:1, 2-18:1, 3-16:1, 4-16:1) [mitochondrial membrane] + 1-acylglycerophosphocholine (18:1) [mitochondrial membrane] + 8.2305e-06 prot_Q06510 [cytoplasm] => monolysocardiolipin (1-16:1, 2-18:1, 4-16:1) [mitochondrial membrane] + phosphatidylcholine (1-18:1, 2-16:1) [mitochondrial membrane]
   Genes: TAZ1 [YPR140W]

709. MLCL (1-16:1, 2-18:1, 4-16:1):PC (1-16:0, 2-18:1) acyltransferase, mitochondrial membrane (No1)
   monolysocardiolipin (1-16:1, 2-18:1, 4-16:1) [mitochondrial membrane] + phosphatidylcholine (1-16:0, 2-18:1) [mitochondrial membrane] + 8.2305e-06 prot_Q06510 [cytoplasm] => cardiolipin (1-16:1, 2-18:1, 3-18:1, 4-16:1) [mitochondrial membrane] + 1-acylglycerophosphocholine (16:0) [mitochondrial membrane]
   Genes: TAZ1 [YPR140W]

710. MLCL (2-18:1, 3-18:1, 4-16:1):PC (1-16:0, 2-16:1) acyltransferase, mitochondrial membrane (reversible) (No1)
   cardiolipin (1-16:1, 2-18:1, 3-18:1, 4-16:1) [mitochondrial membrane] + 1-acylglycerophosphocholine (16:0) [mitochondrial membrane] + 8.2305e-06 prot_Q06510 [cytoplasm] => monolysocardiolipin (2-18:1, 3-18:1, 4-16:1) [mitochondrial membrane] + phosphatidylcholine (1-16:0, 2-16:1) [mitochondrial membrane]
   Genes: TAZ1 [YPR140W]

711. MLCL (2-18:1, 3-18:1, 4-16:1):PC (1-16:0, 2-16:1) acyltransferase, mitochondrial membrane (No1)
   monolysocardiolipin (2-18:1, 3-18:1, 4-16:1) [mitochondrial membrane] + phosphatidylcholine (1-16:0, 2-16:1) [mitochondrial membrane] + 8.2305e-06 prot_Q06510 [cytoplasm] => cardiolipin (1-16:1, 2-18:1, 3-18:1, 4-16:1) [mitochondrial membrane] + 1-acylglycerophosphocholine (16:0) [mitochondrial membrane]
   Genes: TAZ1 [YPR140W]

712. MLCL (2-18:1, 3-18:1, 4-16:1):PC (1-16:1, 2-16:1) acyltransferase, mitochondrial membrane (reversible) (No1)
   cardiolipin (1-16:1, 2-18:1, 3-18:1, 4-16:1) [mitochondrial membrane] + 1-acylglycerophosphocholine (16:1) [mitochondrial membrane] + 8.2305e-06 prot_Q06510 [cytoplasm] => monolysocardiolipin (2-18:1, 3-18:1, 4-16:1) [mitochondrial membrane] + phosphatidylcholine (1-16:1, 2-16:1) [mitochondrial membrane]
   Genes: TAZ1 [YPR140W]

713. MLCL (2-18:1, 3-18:1, 4-16:1):PC (1-16:1, 2-16:1) acyltransferase, mitochondrial membrane (No1)
   monolysocardiolipin (2-18:1, 3-18:1, 4-16:1) [mitochondrial membrane] + phosphatidylcholine (1-16:1, 2-16:1) [mitochondrial membrane] + 8.2305e-06 prot_Q06510 [cytoplasm] => cardiolipin (1-16:1, 2-18:1, 3-18:1, 4-16:1) [mitochondrial membrane] + 1-acylglycerophosphocholine (16:1) [mitochondrial membrane]
   Genes: TAZ1 [YPR140W]

714. MLCL (2-18:1, 3-18:1, 4-16:1):PC (1-18:0, 2-16:1) acyltransferase, mitochondrial membrane (reversible) (No1)
   cardiolipin (1-16:1, 2-18:1, 3-18:1, 4-16:1) [mitochondrial membrane] + 1-acylglycerophosphocholine (18:0) [mitochondrial membrane] + 8.2305e-06 prot_Q06510 [cytoplasm] => monolysocardiolipin (2-18:1, 3-18:1, 4-16:1) [mitochondrial membrane] + phosphatidylcholine (1-18:0, 2-16:1) [mitochondrial membrane]
   Genes: TAZ1 [YPR140W]

715. MLCL (2-18:1, 3-18:1, 4-16:1):PC (1-18:0, 2-16:1) acyltransferase, mitochondrial membrane (No1)
   monolysocardiolipin (2-18:1, 3-18:1, 4-16:1) [mitochondrial membrane] + phosphatidylcholine (1-18:0, 2-16:1) [mitochondrial membrane] + 8.2305e-06 prot_Q06510 [cytoplasm] => cardiolipin (1-16:1, 2-18:1, 3-18:1, 4-16:1) [mitochondrial membrane] + 1-acylglycerophosphocholine (18:0) [mitochondrial membrane]
   Genes: TAZ1 [YPR140W]

716. MLCL (2-18:1, 3-18:1, 4-16:1):PC (1-18:1, 2-16:1) acyltransferase, mitochondrial membrane (reversible) (No1)
   cardiolipin (1-16:1, 2-18:1, 3-18:1, 4-16:1) [mitochondrial membrane] + 1-acylglycerophosphocholine (18:1) [mitochondrial membrane] + 8.2305e-06 prot_Q06510 [cytoplasm] => monolysocardiolipin (2-18:1, 3-18:1, 4-16:1) [mitochondrial membrane] + phosphatidylcholine (1-18:1, 2-16:1) [mitochondrial membrane]
   Genes: TAZ1 [YPR140W]

717. MLCL (2-18:1, 3-18:1, 4-16:1):PC (1-18:1, 2-16:1) acyltransferase, mitochondrial membrane (No1)
   monolysocardiolipin (2-18:1, 3-18:1, 4-16:1) [mitochondrial membrane] + phosphatidylcholine (1-18:1, 2-16:1) [mitochondrial membrane] + 8.2305e-06 prot_Q06510 [cytoplasm] => cardiolipin (1-16:1, 2-18:1, 3-18:1, 4-16:1) [mitochondrial membrane] + 1-acylglycerophosphocholine (18:1) [mitochondrial membrane]
   Genes: TAZ1 [YPR140W]

718. MLCL (1-16:1, 2-18:1, 4-16:1):PC (1-16:0, 2-18:1) acyltransferase, mitochondrial membrane (reversible) (No1)
   cardiolipin (1-16:1, 2-18:1, 3-18:1, 4-16:1) [mitochondrial membrane] + 1-acylglycerophosphocholine (16:0) [mitochondrial membrane] + 8.2305e-06 prot_Q06510 [cytoplasm] => monolysocardiolipin (1-16:1, 2-18:1, 4-16:1) [mitochondrial membrane] + phosphatidylcholine (1-16:0, 2-18:1) [mitochondrial membrane]
   Genes: TAZ1 [YPR140W]

719. MLCL (1-16:1, 2-18:1, 4-16:1):PC (1-16:1, 2-18:1) acyltransferase, mitochondrial membrane (No1)
   monolysocardiolipin (1-16:1, 2-18:1, 4-16:1) [mitochondrial membrane] + phosphatidylcholine (1-16:1, 2-18:1) [mitochondrial membrane] + 8.2305e-06 prot_Q06510 [cytoplasm] => cardiolipin (1-16:1, 2-18:1, 3-18:1, 4-16:1) [mitochondrial membrane] + 1-acylglycerophosphocholine (16:1) [mitochondrial membrane]
   Genes: TAZ1 [YPR140W]

720. MLCL (1-16:1, 2-18:1, 4-16:1):PC (1-16:1, 2-18:1) acyltransferase, mitochondrial membrane (reversible) (No1)
   cardiolipin (1-16:1, 2-18:1, 3-18:1, 4-16:1) [mitochondrial membrane] + 1-acylglycerophosphocholine (16:1) [mitochondrial membrane] + 8.2305e-06 prot_Q06510 [cytoplasm] => monolysocardiolipin (1-16:1, 2-18:1, 4-16:1) [mitochondrial membrane] + phosphatidylcholine (1-16:1, 2-18:1) [mitochondrial membrane]
   Genes: TAZ1 [YPR140W]

721. MLCL (1-16:1, 2-18:1, 4-16:1):PC (1-18:0, 2-18:1) acyltransferase, mitochondrial membrane (No1)
   monolysocardiolipin (1-16:1, 2-18:1, 4-16:1) [mitochondrial membrane] + phosphatidylcholine (1-18:0, 2-18:1) [mitochondrial membrane] + 8.2305e-06 prot_Q06510 [cytoplasm] => cardiolipin (1-16:1, 2-18:1, 3-18:1, 4-16:1) [mitochondrial membrane] + 1-acylglycerophosphocholine (18:0) [mitochondrial membrane]
   Genes: TAZ1 [YPR140W]

722. MLCL (1-16:1, 2-18:1, 4-16:1):PC (1-18:0, 2-18:1) acyltransferase, mitochondrial membrane (reversible) (No1)
   cardiolipin (1-16:1, 2-18:1, 3-18:1, 4-16:1) [mitochondrial membrane] + 1-acylglycerophosphocholine (18:0) [mitochondrial membrane] + 8.2305e-06 prot_Q06510 [cytoplasm] => monolysocardiolipin (1-16:1, 2-18:1, 4-16:1) [mitochondrial membrane] + phosphatidylcholine (1-18:0, 2-18:1) [mitochondrial membrane]
   Genes: TAZ1 [YPR140W]

723. MLCL (1-16:1, 2-18:1, 4-16:1):PC (1-18:1, 2-18:1) acyltransferase, mitochondrial membrane (No1)
   monolysocardiolipin (1-16:1, 2-18:1, 4-16:1) [mitochondrial membrane] + phosphatidylcholine (1-18:1, 2-18:1) [mitochondrial membrane] + 8.2305e-06 prot_Q06510 [cytoplasm] => cardiolipin (1-16:1, 2-18:1, 3-18:1, 4-16:1) [mitochondrial membrane] + 1-acylglycerophosphocholine (18:1) [mitochondrial membrane]
   Genes: TAZ1 [YPR140W]

724. MLCL (1-16:1, 2-18:1, 4-16:1):PC (1-18:1, 2-18:1) acyltransferase, mitochondrial membrane (reversible) (No1)
   cardiolipin (1-16:1, 2-18:1, 3-18:1, 4-16:1) [mitochondrial membrane] + 1-acylglycerophosphocholine (18:1) [mitochondrial membrane] + 8.2305e-06 prot_Q06510 [cytoplasm] => monolysocardiolipin (1-16:1, 2-18:1, 4-16:1) [mitochondrial membrane] + phosphatidylcholine (1-18:1, 2-18:1) [mitochondrial membrane]
   Genes: TAZ1 [YPR140W]

725. MLCL (2-18:1, 3-16:0, 4-16:1):PC (1-18:1, 2-18:1) acyltransferase, mitochondrial membrane (No1)
   monolysocardiolipin (2-18:1, 3-16:0, 4-16:1) [mitochondrial membrane] + phosphatidylcholine (1-18:1, 2-18:1) [mitochondrial membrane] + 8.2305e-06 prot_Q06510 [cytoplasm] => 1-acylglycerophosphocholine (18:1) [mitochondrial membrane] + cardiolipin (1-18:1, 2-18:1, 3-16:0, 4-16:1) [mitochondrial membrane]
   Genes: TAZ1 [YPR140W]

726. MLCL (2-16:1, 3-16:0, 4-16:1):PC (1-18:1, 2-18:1) acyltransferase, mitochondrial membrane (reversible) (No1)
   cardiolipin (1-18:1, 2-16:1, 3-16:0, 4-16:1) [mitochondrial membrane] + 1-acylglycerophosphocholine (18:1) [mitochondrial membrane] + 8.2305e-06 prot_Q06510 [cytoplasm] => monolysocardiolipin (2-16:1, 3-16:0, 4-16:1) [mitochondrial membrane] + phosphatidylcholine (1-18:1, 2-18:1) [mitochondrial membrane]
   Genes: TAZ1 [YPR140W]

727. MLCL (2-18:1, 3-16:1, 4-16:1):PC (1-18:1, 2-18:1) acyltransferase, mitochondrial membrane (No1)
   monolysocardiolipin (2-18:1, 3-16:1, 4-16:1) [mitochondrial membrane] + phosphatidylcholine (1-18:1, 2-18:1) [mitochondrial membrane] + 8.2305e-06 prot_Q06510 [cytoplasm] => 1-acylglycerophosphocholine (18:1) [mitochondrial membrane] + cardiolipin (1-18:1, 2-18:1, 3-16:1, 4-16:1) [mitochondrial membrane]
   Genes: TAZ1 [YPR140W]

728. MLCL (2-16:1, 3-16:0, 4-18:1):PC (1-18:1, 2-18:1) acyltransferase, mitochondrial membrane (reversible) (No1)
   cardiolipin (1-18:1, 2-16:1, 3-16:0, 4-18:1) [mitochondrial membrane] + 1-acylglycerophosphocholine (18:1) [mitochondrial membrane] + 8.2305e-06 prot_Q06510 [cytoplasm] => monolysocardiolipin (2-16:1, 3-16:0, 4-18:1) [mitochondrial membrane] + phosphatidylcholine (1-18:1, 2-18:1) [mitochondrial membrane]
   Genes: TAZ1 [YPR140W]

729. MLCL (2-18:1, 3-18:0, 4-16:1):PC (1-18:1, 2-18:1) acyltransferase, mitochondrial membrane (No1)
   monolysocardiolipin (2-18:1, 3-18:0, 4-16:1) [mitochondrial membrane] + phosphatidylcholine (1-18:1, 2-18:1) [mitochondrial membrane] + 8.2305e-06 prot_Q06510 [cytoplasm] => 1-acylglycerophosphocholine (18:1) [mitochondrial membrane] + cardiolipin (1-18:1, 2-18:1, 3-18:0, 4-16:1) [mitochondrial membrane]
   Genes: TAZ1 [YPR140W]

730. MLCL (2-18:1, 3-16:0, 4-16:1):PC (1-18:1, 2-16:1) acyltransferase, mitochondrial membrane (reversible) (No1)
   cardiolipin (1-16:1, 2-18:1, 3-16:0, 4-16:1) [mitochondrial membrane] + 1-acylglycerophosphocholine (18:1) [mitochondrial membrane] + 8.2305e-06 prot_Q06510 [cytoplasm] => monolysocardiolipin (2-18:1, 3-16:0, 4-16:1) [mitochondrial membrane] + phosphatidylcholine (1-18:1, 2-16:1) [mitochondrial membrane]
   Genes: TAZ1 [YPR140W]

731. MLCL (2-18:1, 3-16:0, 4-16:1):PC (1-16:1, 2-16:1) acyltransferase, mitochondrial membrane (No1)
   monolysocardiolipin (2-18:1, 3-16:0, 4-16:1) [mitochondrial membrane] + phosphatidylcholine (1-16:1, 2-16:1) [mitochondrial membrane] + 8.2305e-06 prot_Q06510 [cytoplasm] => cardiolipin (1-16:1, 2-18:1, 3-16:0, 4-16:1) [mitochondrial membrane] + 1-acylglycerophosphocholine (16:1) [mitochondrial membrane]
   Genes: TAZ1 [YPR140W]

732. MLCL (2-18:1, 3-16:0, 4-16:1):PC (1-16:0, 2-16:1) acyltransferase, mitochondrial membrane (reversible) (No1)
   cardiolipin (1-16:1, 2-18:1, 3-16:0, 4-16:1) [mitochondrial membrane] + 1-acylglycerophosphocholine (16:0) [mitochondrial membrane] + 8.2305e-06 prot_Q06510 [cytoplasm] => monolysocardiolipin (2-18:1, 3-16:0, 4-16:1) [mitochondrial membrane] + phosphatidylcholine (1-16:0, 2-16:1) [mitochondrial membrane]
   Genes: TAZ1 [YPR140W]

733. MLCL (2-18:1, 3-16:0, 4-16:1):PC (1-18:0, 2-16:1) acyltransferase, mitochondrial membrane (No1)
   monolysocardiolipin (2-18:1, 3-16:0, 4-16:1) [mitochondrial membrane] + phosphatidylcholine (1-18:0, 2-16:1) [mitochondrial membrane] + 8.2305e-06 prot_Q06510 [cytoplasm] => cardiolipin (1-16:1, 2-18:1, 3-16:0, 4-16:1) [mitochondrial membrane] + 1-acylglycerophosphocholine (18:0) [mitochondrial membrane]
   Genes: TAZ1 [YPR140W]

734. MLCL (2-18:1, 3-16:0, 4-16:1):PC (1-16:1, 2-16:1) acyltransferase, mitochondrial membrane (reversible) (No1)
   cardiolipin (1-16:1, 2-18:1, 3-16:0, 4-16:1) [mitochondrial membrane] + 1-acylglycerophosphocholine (16:1) [mitochondrial membrane] + 8.2305e-06 prot_Q06510 [cytoplasm] => monolysocardiolipin (2-18:1, 3-16:0, 4-16:1) [mitochondrial membrane] + phosphatidylcholine (1-16:1, 2-16:1) [mitochondrial membrane]
   Genes: TAZ1 [YPR140W]

735. MLCL (2-18:1, 3-16:0, 4-16:1):PC (1-18:1, 2-16:1) acyltransferase, mitochondrial membrane (No1)
   monolysocardiolipin (2-18:1, 3-16:0, 4-16:1) [mitochondrial membrane] + phosphatidylcholine (1-18:1, 2-16:1) [mitochondrial membrane] + 8.2305e-06 prot_Q06510 [cytoplasm] => cardiolipin (1-16:1, 2-18:1, 3-16:0, 4-16:1) [mitochondrial membrane] + 1-acylglycerophosphocholine (18:1) [mitochondrial membrane]
   Genes: TAZ1 [YPR140W]

736. MLCL (2-18:1, 3-16:0, 4-16:1):PC (1-18:1, 2-18:1) acyltransferase, mitochondrial membrane (reversible) (No1)
   1-acylglycerophosphocholine (18:1) [mitochondrial membrane] + cardiolipin (1-18:1, 2-18:1, 3-16:0, 4-16:1) [mitochondrial membrane] + 8.2305e-06 prot_Q06510 [cytoplasm] => monolysocardiolipin (2-18:1, 3-16:0, 4-16:1) [mitochondrial membrane] + phosphatidylcholine (1-18:1, 2-18:1) [mitochondrial membrane]
   Genes: TAZ1 [YPR140W]

737. MLCL (2-18:1, 3-16:0, 4-16:1):PC (1-16:0, 2-18:1) acyltransferase, mitochondrial membrane (No1)
   monolysocardiolipin (2-18:1, 3-16:0, 4-16:1) [mitochondrial membrane] + phosphatidylcholine (1-16:0, 2-18:1) [mitochondrial membrane] + 8.2305e-06 prot_Q06510 [cytoplasm] => 1-acylglycerophosphocholine (16:0) [mitochondrial membrane] + cardiolipin (1-18:1, 2-18:1, 3-16:0, 4-16:1) [mitochondrial membrane]
   Genes: TAZ1 [YPR140W]

738. MLCL (2-18:1, 3-16:0, 4-16:1):PC (1-16:0, 2-18:1) acyltransferase, mitochondrial membrane (reversible) (No1)
   1-acylglycerophosphocholine (16:0) [mitochondrial membrane] + cardiolipin (1-18:1, 2-18:1, 3-16:0, 4-16:1) [mitochondrial membrane] + 8.2305e-06 prot_Q06510 [cytoplasm] => monolysocardiolipin (2-18:1, 3-16:0, 4-16:1) [mitochondrial membrane] + phosphatidylcholine (1-16:0, 2-18:1) [mitochondrial membrane]
   Genes: TAZ1 [YPR140W]

739. MLCL (2-18:1, 3-16:0, 4-16:1):PC (1-16:1, 2-18:1) acyltransferase, mitochondrial membrane (No1)
   monolysocardiolipin (2-18:1, 3-16:0, 4-16:1) [mitochondrial membrane] + phosphatidylcholine (1-16:1, 2-18:1) [mitochondrial membrane] + 8.2305e-06 prot_Q06510 [cytoplasm] => 1-acylglycerophosphocholine (16:1) [mitochondrial membrane] + cardiolipin (1-18:1, 2-18:1, 3-16:0, 4-16:1) [mitochondrial membrane]
   Genes: TAZ1 [YPR140W]

740. MLCL (2-18:1, 3-16:0, 4-16:1):PC (1-16:1, 2-18:1) acyltransferase, mitochondrial membrane (reversible) (No1)
   1-acylglycerophosphocholine (16:1) [mitochondrial membrane] + cardiolipin (1-18:1, 2-18:1, 3-16:0, 4-16:1) [mitochondrial membrane] + 8.2305e-06 prot_Q06510 [cytoplasm] => monolysocardiolipin (2-18:1, 3-16:0, 4-16:1) [mitochondrial membrane] + phosphatidylcholine (1-16:1, 2-18:1) [mitochondrial membrane]
   Genes: TAZ1 [YPR140W]

741. MLCL (2-18:1, 3-16:1, 4-16:1):PC (1-16:1, 2-18:1) acyltransferase, mitochondrial membrane (No1)
   monolysocardiolipin (2-18:1, 3-16:1, 4-16:1) [mitochondrial membrane] + phosphatidylcholine (1-16:1, 2-18:1) [mitochondrial membrane] + 8.2305e-06 prot_Q06510 [cytoplasm] => 1-acylglycerophosphocholine (16:1) [mitochondrial membrane] + cardiolipin (1-18:1, 2-18:1, 3-16:1, 4-16:1) [mitochondrial membrane]
   Genes: TAZ1 [YPR140W]

742. MLCL (2-18:1, 3-16:1, 4-16:1):PC (1-16:1, 2-18:1) acyltransferase, mitochondrial membrane (reversible) (No1)
   1-acylglycerophosphocholine (16:1) [mitochondrial membrane] + cardiolipin (1-18:1, 2-18:1, 3-16:1, 4-16:1) [mitochondrial membrane] + 8.2305e-06 prot_Q06510 [cytoplasm] => monolysocardiolipin (2-18:1, 3-16:1, 4-16:1) [mitochondrial membrane] + phosphatidylcholine (1-16:1, 2-18:1) [mitochondrial membrane]
   Genes: TAZ1 [YPR140W]

743. MLCL (2-18:1, 3-16:1, 4-16:1):PC (1-16:0, 2-18:1) acyltransferase, mitochondrial membrane (No1)
   monolysocardiolipin (2-18:1, 3-16:1, 4-16:1) [mitochondrial membrane] + phosphatidylcholine (1-16:0, 2-18:1) [mitochondrial membrane] + 8.2305e-06 prot_Q06510 [cytoplasm] => 1-acylglycerophosphocholine (16:0) [mitochondrial membrane] + cardiolipin (1-18:1, 2-18:1, 3-16:1, 4-16:1) [mitochondrial membrane]
   Genes: TAZ1 [YPR140W]

744. MLCL (2-18:1, 3-16:1, 4-16:1):PC (1-16:0, 2-18:1) acyltransferase, mitochondrial membrane (reversible) (No1)
   1-acylglycerophosphocholine (16:0) [mitochondrial membrane] + cardiolipin (1-18:1, 2-18:1, 3-16:1, 4-16:1) [mitochondrial membrane] + 8.2305e-06 prot_Q06510 [cytoplasm] => monolysocardiolipin (2-18:1, 3-16:1, 4-16:1) [mitochondrial membrane] + phosphatidylcholine (1-16:0, 2-18:1) [mitochondrial membrane]
   Genes: TAZ1 [YPR140W]

745. MLCL (2-18:1, 3-16:1, 4-16:1):PC (1-18:0, 2-18:1) acyltransferase, mitochondrial membrane (No1)
   monolysocardiolipin (2-18:1, 3-16:1, 4-16:1) [mitochondrial membrane] + phosphatidylcholine (1-18:0, 2-18:1) [mitochondrial membrane] + 8.2305e-06 prot_Q06510 [cytoplasm] => 1-acylglycerophosphocholine (18:0) [mitochondrial membrane] + cardiolipin (1-18:1, 2-18:1, 3-16:1, 4-16:1) [mitochondrial membrane]
   Genes: TAZ1 [YPR140W]

746. MLCL (2-18:1, 3-16:0, 4-16:1):PC (1-18:0, 2-18:1) acyltransferase, mitochondrial membrane (reversible) (No1)
   1-acylglycerophosphocholine (18:0) [mitochondrial membrane] + cardiolipin (1-18:1, 2-18:1, 3-16:0, 4-16:1) [mitochondrial membrane] + 8.2305e-06 prot_Q06510 [cytoplasm] => monolysocardiolipin (2-18:1, 3-16:0, 4-16:1) [mitochondrial membrane] + phosphatidylcholine (1-18:0, 2-18:1) [mitochondrial membrane]
   Genes: TAZ1 [YPR140W]

747. MLCL (2-18:1, 3-18:0, 4-16:1):PC (1-18:0, 2-18:1) acyltransferase, mitochondrial membrane (No1)
   monolysocardiolipin (2-18:1, 3-18:0, 4-16:1) [mitochondrial membrane] + phosphatidylcholine (1-18:0, 2-18:1) [mitochondrial membrane] + 8.2305e-06 prot_Q06510 [cytoplasm] => 1-acylglycerophosphocholine (18:0) [mitochondrial membrane] + cardiolipin (1-18:1, 2-18:1, 3-18:0, 4-16:1) [mitochondrial membrane]
   Genes: TAZ1 [YPR140W]

748. MLCL (2-18:1, 3-16:1, 4-16:1):PC (1-18:0, 2-18:1) acyltransferase, mitochondrial membrane (reversible) (No1)
   1-acylglycerophosphocholine (18:0) [mitochondrial membrane] + cardiolipin (1-18:1, 2-18:1, 3-16:1, 4-16:1) [mitochondrial membrane] + 8.2305e-06 prot_Q06510 [cytoplasm] => monolysocardiolipin (2-18:1, 3-16:1, 4-16:1) [mitochondrial membrane] + phosphatidylcholine (1-18:0, 2-18:1) [mitochondrial membrane]
   Genes: TAZ1 [YPR140W]

749. MLCL (2-18:1, 3-18:1, 4-16:1):PC (1-18:0, 2-18:1) acyltransferase, mitochondrial membrane (No1)
   monolysocardiolipin (2-18:1, 3-18:1, 4-16:1) [mitochondrial membrane] + phosphatidylcholine (1-18:0, 2-18:1) [mitochondrial membrane] + 8.2305e-06 prot_Q06510 [cytoplasm] => 1-acylglycerophosphocholine (18:0) [mitochondrial membrane] + cardiolipin (1-18:1, 2-18:1, 3-18:1, 4-16:1) [mitochondrial membrane]
   Genes: TAZ1 [YPR140W]

750. MLCL (2-18:1, 3-18:0, 4-16:1):PC (1-18:0, 2-16:1) acyltransferase, mitochondrial membrane (reversible) (No1)
   cardiolipin (1-16:1, 2-18:1, 3-18:0, 4-16:1) [mitochondrial membrane] + 1-acylglycerophosphocholine (18:0) [mitochondrial membrane] + 8.2305e-06 prot_Q06510 [cytoplasm] => monolysocardiolipin (2-18:1, 3-18:0, 4-16:1) [mitochondrial membrane] + phosphatidylcholine (1-18:0, 2-16:1) [mitochondrial membrane]
   Genes: TAZ1 [YPR140W]

751. MLCL (2-18:1, 3-18:0, 4-16:1):PC (1-16:0, 2-16:1) acyltransferase, mitochondrial membrane (No1)
   monolysocardiolipin (2-18:1, 3-18:0, 4-16:1) [mitochondrial membrane] + phosphatidylcholine (1-16:0, 2-16:1) [mitochondrial membrane] + 8.2305e-06 prot_Q06510 [cytoplasm] => cardiolipin (1-16:1, 2-18:1, 3-18:0, 4-16:1) [mitochondrial membrane] + 1-acylglycerophosphocholine (16:0) [mitochondrial membrane]
   Genes: TAZ1 [YPR140W]

752. CL (1-16:1, 2-18:1, 3-18:0, 4-16:1) phospholipase (3-position), mitochondrial membrane (No1)
   H2O [mitochondrial membrane] + cardiolipin (1-16:1, 2-18:1, 3-18:0, 4-16:1) [mitochondrial membrane] + 1.7253e-06 prot_P53264 [cytoplasm] => H+ [mitochondrial membrane] + stearate [mitochondrial membrane] + monolysocardiolipin (1-16:1, 2-18:1, 4-16:1) [mitochondrial membrane]
   Genes: CLD1 [YGR110W]

753. MLCL (2-18:1, 3-18:0, 4-16:1):PC (1-16:0, 2-16:1) acyltransferase, mitochondrial membrane (reversible) (No1)
   cardiolipin (1-16:1, 2-18:1, 3-18:0, 4-16:1) [mitochondrial membrane] + 1-acylglycerophosphocholine (16:0) [mitochondrial membrane] + 8.2305e-06 prot_Q06510 [cytoplasm] => monolysocardiolipin (2-18:1, 3-18:0, 4-16:1) [mitochondrial membrane] + phosphatidylcholine (1-16:0, 2-16:1) [mitochondrial membrane]
   Genes: TAZ1 [YPR140W]

754. MLCL (2-18:1, 3-18:0, 4-16:1):PC (1-16:1, 2-16:1) acyltransferase, mitochondrial membrane (No1)
   monolysocardiolipin (2-18:1, 3-18:0, 4-16:1) [mitochondrial membrane] + phosphatidylcholine (1-16:1, 2-16:1) [mitochondrial membrane] + 8.2305e-06 prot_Q06510 [cytoplasm] => cardiolipin (1-16:1, 2-18:1, 3-18:0, 4-16:1) [mitochondrial membrane] + 1-acylglycerophosphocholine (16:1) [mitochondrial membrane]
   Genes: TAZ1 [YPR140W]

755. MLCL (2-18:1, 3-18:0, 4-16:1):PC (1-16:1, 2-16:1) acyltransferase, mitochondrial membrane (reversible) (No1)
   cardiolipin (1-16:1, 2-18:1, 3-18:0, 4-16:1) [mitochondrial membrane] + 1-acylglycerophosphocholine (16:1) [mitochondrial membrane] + 8.2305e-06 prot_Q06510 [cytoplasm] => monolysocardiolipin (2-18:1, 3-18:0, 4-16:1) [mitochondrial membrane] + phosphatidylcholine (1-16:1, 2-16:1) [mitochondrial membrane]
   Genes: TAZ1 [YPR140W]

756. MLCL (2-18:1, 3-18:0, 4-16:1):PC (1-18:0, 2-16:1) acyltransferase, mitochondrial membrane (No1)
   monolysocardiolipin (2-18:1, 3-18:0, 4-16:1) [mitochondrial membrane] + phosphatidylcholine (1-18:0, 2-16:1) [mitochondrial membrane] + 8.2305e-06 prot_Q06510 [cytoplasm] => cardiolipin (1-16:1, 2-18:1, 3-18:0, 4-16:1) [mitochondrial membrane] + 1-acylglycerophosphocholine (18:0) [mitochondrial membrane]
   Genes: TAZ1 [YPR140W]

757. MLCL (2-18:1, 3-18:0, 4-16:1):PC (1-18:1, 2-16:1) acyltransferase, mitochondrial membrane (reversible) (No1)
   cardiolipin (1-16:1, 2-18:1, 3-18:0, 4-16:1) [mitochondrial membrane] + 1-acylglycerophosphocholine (18:1) [mitochondrial membrane] + 8.2305e-06 prot_Q06510 [cytoplasm] => monolysocardiolipin (2-18:1, 3-18:0, 4-16:1) [mitochondrial membrane] + phosphatidylcholine (1-18:1, 2-16:1) [mitochondrial membrane]
   Genes: TAZ1 [YPR140W]

758. MLCL (2-18:1, 3-18:0, 4-16:1):PC (1-18:1, 2-16:1) acyltransferase, mitochondrial membrane (No1)
   monolysocardiolipin (2-18:1, 3-18:0, 4-16:1) [mitochondrial membrane] + phosphatidylcholine (1-18:1, 2-16:1) [mitochondrial membrane] + 8.2305e-06 prot_Q06510 [cytoplasm] => cardiolipin (1-16:1, 2-18:1, 3-18:0, 4-16:1) [mitochondrial membrane] + 1-acylglycerophosphocholine (18:1) [mitochondrial membrane]
   Genes: TAZ1 [YPR140W]

759. MLCL (2-18:1, 3-16:1, 4-16:1):PC (1-18:1, 2-18:1) acyltransferase, mitochondrial membrane (reversible) (No1)
   1-acylglycerophosphocholine (18:1) [mitochondrial membrane] + cardiolipin (1-18:1, 2-18:1, 3-16:1, 4-16:1) [mitochondrial membrane] + 8.2305e-06 prot_Q06510 [cytoplasm] => monolysocardiolipin (2-18:1, 3-16:1, 4-16:1) [mitochondrial membrane] + phosphatidylcholine (1-18:1, 2-18:1) [mitochondrial membrane]
   Genes: TAZ1 [YPR140W]

760. MLCL (2-18:1, 3-18:1, 4-16:1):PC (1-18:1, 2-18:1) acyltransferase, mitochondrial membrane (No1)
   monolysocardiolipin (2-18:1, 3-18:1, 4-16:1) [mitochondrial membrane] + phosphatidylcholine (1-18:1, 2-18:1) [mitochondrial membrane] + 8.2305e-06 prot_Q06510 [cytoplasm] => 1-acylglycerophosphocholine (18:1) [mitochondrial membrane] + cardiolipin (1-18:1, 2-18:1, 3-18:1, 4-16:1) [mitochondrial membrane]
   Genes: TAZ1 [YPR140W]

761. MLCL (2-18:1, 3-18:0, 4-16:1):PC (1-18:1, 2-18:1) acyltransferase, mitochondrial membrane (reversible) (No1)
   1-acylglycerophosphocholine (18:1) [mitochondrial membrane] + cardiolipin (1-18:1, 2-18:1, 3-18:0, 4-16:1) [mitochondrial membrane] + 8.2305e-06 prot_Q06510 [cytoplasm] => monolysocardiolipin (2-18:1, 3-18:0, 4-16:1) [mitochondrial membrane] + phosphatidylcholine (1-18:1, 2-18:1) [mitochondrial membrane]
   Genes: TAZ1 [YPR140W]

762. MLCL (2-18:1, 3-18:0, 4-16:1):PC (1-16:0, 2-18:1) acyltransferase, mitochondrial membrane (No1)
   monolysocardiolipin (2-18:1, 3-18:0, 4-16:1) [mitochondrial membrane] + phosphatidylcholine (1-16:0, 2-18:1) [mitochondrial membrane] + 8.2305e-06 prot_Q06510 [cytoplasm] => 1-acylglycerophosphocholine (16:0) [mitochondrial membrane] + cardiolipin (1-18:1, 2-18:1, 3-18:0, 4-16:1) [mitochondrial membrane]
   Genes: TAZ1 [YPR140W]

763. MLCL (2-18:1, 3-18:0, 4-16:1):PC (1-16:0, 2-18:1) acyltransferase, mitochondrial membrane (reversible) (No1)
   1-acylglycerophosphocholine (16:0) [mitochondrial membrane] + cardiolipin (1-18:1, 2-18:1, 3-18:0, 4-16:1) [mitochondrial membrane] + 8.2305e-06 prot_Q06510 [cytoplasm] => monolysocardiolipin (2-18:1, 3-18:0, 4-16:1) [mitochondrial membrane] + phosphatidylcholine (1-16:0, 2-18:1) [mitochondrial membrane]
   Genes: TAZ1 [YPR140W]

764. MLCL (2-18:1, 3-18:0, 4-16:1):PC (1-16:1, 2-18:1) acyltransferase, mitochondrial membrane (No1)
   monolysocardiolipin (2-18:1, 3-18:0, 4-16:1) [mitochondrial membrane] + phosphatidylcholine (1-16:1, 2-18:1) [mitochondrial membrane] + 8.2305e-06 prot_Q06510 [cytoplasm] => 1-acylglycerophosphocholine (16:1) [mitochondrial membrane] + cardiolipin (1-18:1, 2-18:1, 3-18:0, 4-16:1) [mitochondrial membrane]
   Genes: TAZ1 [YPR140W]